L-lysine biosynthesis via DAP pathway in Photorhabdus luminescens

Class: Amino-acid biosynthesis. Proteins placed by automatic annotation (unreviewed entries).

Sub-pathway: (S)-tetrahydrodipicolinate from L-aspartate
Step 1 of 4: aspartate kinase (EC 2.7.2.4). Genes: SAMN02982990_03367 (A0A1G5R725)
  L-aspartate + ATP = 4-phospho-L-aspartate + ADP [RHEA:23776]
Step 1 of 4: aspartate kinase (EC 2.7.2.4); homoserine dehydrogenase (EC 1.1.1.3). Genes: SAMN02982990_02573 (A0A1G5QXL6), SAMN02982990_04279 (A0A1G5RHW1)
  L-aspartate + ATP = 4-phospho-L-aspartate + ADP [RHEA:23776]
  L-homoserine + NADP(+) = L-aspartate 4-semialdehyde + NADPH + H(+) [RHEA:15761]
  L-homoserine + NAD(+) = L-aspartate 4-semialdehyde + NADH + H(+) [RHEA:15757]
Step 2 of 4: aspartate-semialdehyde dehydrogenase (EC 1.2.1.11). Genes: SAMN02982990_01925 (A0A1G5QLP3), asd (SAMN02982990_03296, A0A1G5R6H1)
  L-aspartate 4-semialdehyde + phosphate + NADP(+) = 4-phospho-L-aspartate + NADPH + H(+) [RHEA:24284]
Step 3 of 4: 4-hydroxy-tetrahydrodipicolinate synthase (EC 4.3.3.7). Genes: dapA (SAMN02982990_01085, A0A1G5Q6K2)
  L-aspartate 4-semialdehyde + pyruvate = (2S,4S)-4-hydroxy-2,3,4,5-tetrahydrodipicolinate + H2O + H(+) [RHEA:34171]
Step 4 of 4: 4-hydroxy-tetrahydrodipicolinate reductase (EC 1.17.1.8). Genes: dapB (SAMN02982990_02547, A0A1G5QZ23)
  (S)-2,3,4,5-tetrahydrodipicolinate + NAD(+) + H2O = (2S,4S)-4-hydroxy-2,3,4,5-tetrahydrodipicolinate + NADH + H(+) [RHEA:35323]
  (S)-2,3,4,5-tetrahydrodipicolinate + NADP(+) + H2O = (2S,4S)-4-hydroxy-2,3,4,5-tetrahydrodipicolinate + NADPH + H(+) [RHEA:35331]

Sub-pathway: LL-2,6-diaminopimelate from (S)-tetrahydrodipicolinate (succinylase route)
Step 1 of 3: 2,3,4,5-tetrahydropyridine-2,6-dicarboxylate N-succinyltransferase (EC 2.3.1.117). Genes: dapD (SAMN02982990_02468, A0A1G5QXI4)
  (S)-2,3,4,5-tetrahydrodipicolinate + succinyl-CoA + H2O = (S)-2-succinylamino-6-oxoheptanedioate + CoA [RHEA:17325]
Step 2 of 3: succinyldiaminopimelate transaminase (EC 2.6.1.17); acetylornithine transaminase (EC 2.6.1.11). Genes: argD (SAMN02982990_02257, A0A1G5QTD0), argD (SAMN02982990_03778, A0A1G5RBY9)
  N-succinyl-(2S,6S)-2,6-diaminopimelate + 2-oxoglutarate = (S)-2-succinylamino-6-oxoheptanedioate + L-glutamate [RHEA:11960]
  N(2)-acetyl-L-ornithine + 2-oxoglutarate = N-acetyl-L-glutamate 5-semialdehyde + L-glutamate [RHEA:18049]
Step 3 of 3: succinyl-diaminopimelate desuccinylase (EC 3.5.1.18). Genes: dapE (SAMN02982990_01064, A0A1G5Q7F5)
  N-succinyl-(2S,6S)-2,6-diaminopimelate + H2O = (2S,6S)-2,6-diaminopimelate + succinate [RHEA:22608]

Sub-pathway: DL-2,6-diaminopimelate from LL-2,6-diaminopimelate
Step 1 of 1: diaminopimelate epimerase (EC 5.1.1.7). Genes: dapF (SAMN02982990_03413, A0A1G5R810)
  (2S,6S)-2,6-diaminopimelate = meso-2,6-diaminopimelate [RHEA:15393]

Sub-pathway: L-lysine from DL-2,6-diaminopimelate
Step 1 of 1: diaminopimelate decarboxylase (EC 4.1.1.20). Genes: lysA (SAMN02982990_03173, A0A1G5R556)
  meso-2,6-diaminopimelate + H(+) = L-lysine + CO2 [RHEA:15101]
